# beta-Lactam resistance - Methylocystis heyeri
KEGG pathway mhey01501
Organism: Methylocystis heyeri (Prokaryotes > Bacteria > Alphaproteobacteria > Methylocystis)
Projected from a reference pathway through KEGG orthologs, so not all of it need apply to this organism.
Only part of this genome's gene assignments is listed here.
Class: Human Diseases > Drug resistance: antimicrobial

The beta-lactam antibiotics are the most widely used group of antibiotics, which exert their effect by interfering with the structural crosslinking of peptidoglycans in bacterial cell walls. Over the past decades, a rapid increase in the number of beta-lactam-resistant clinical isolates is observed. Bacterial resistance to beta-lactam antibiotics can be achieved by any of the following strategies: producing inactivating enzymes called beta-lactamases, altering the beta-lactam targets of penicillin-binding proteins (PBPs), reducing transport of beta-lactams into the periplasmic space via changes in porins, and using the mechanisms for exclusion of beta-lactams by way of efflux pumps. Resistance may result from intrinsic properties of organisms, through gene mutations, and through plasmid- and transposon-specified genes.

## Interactions and regulation (reference wiring, genes placed by orthology)
  blaOXA inhibits beta-Lactam antibiotics.
  beta-Lactam antibiotics inhibits H2LOC_002760 [mrcA]/H2LOC_012145 [mrcA]/H2LOC_015630 [mrcA], H2LOC_008295 [ftsI] and the complex of H2LOC_003950 [acrB] + H2LOC_014540 [acrA].
  H2LOC_008435 [penP] inhibits beta-Lactam antibiotics.

## Genes
  nagZ (H2LOC_003535): beta-N-acetylhexosaminidase [K01207; EC 3.2.1.52]
  H2LOC_014540: efflux RND transporter periplasmic adaptor subunit [K03585]
  H2LOC_008295: penicillin-binding protein 2 [K03587; EC 3.4.16.4]
  H2LOC_002760: PBP1A family penicillin-binding protein [K05366; EC 2.4.99.28, 3.4.16.4]
  H2LOC_012145: PBP1A family penicillin-binding protein [K05366; EC 2.4.99.28, 3.4.16.4]
  H2LOC_015630: PBP1A family penicillin-binding protein [K05366; EC 2.4.99.28, 3.4.16.4]
  H2LOC_008435: hypothetical protein [K17836; EC 3.5.2.6]
  blaOXA (H2LOC_007835): class D beta-lactamase [K17838; EC 3.5.2.6]
  H2LOC_003950: multidrug efflux protein [K18138]
  H2LOC_004470: RNA ligase RtcB family protein [K18148]
